Pathway: Basal cell carcinoma - Perognathus longimembris pacificus (Pacific pocket mouse)
KEGG pathway plop05217
Organism: Perognathus longimembris pacificus (Pacific pocket mouse) (Eukaryotes > Animals > Mammals > Rodents)
Projected from a reference pathway through KEGG orthologs, so not all of it need apply to this organism.
Class: Human Diseases > Cancer: specific types

Cancer of the skin is the most common cancer in Caucasians and basal cell carcinomas (BCC) account for 90% of all skin cancers. The vast majority of BCC cases are sporadic, though there is a rare familial syndrome basal cell nevus syndrome (BCNS, or Gorlin syndrome) that predisposes to development of BCC. In addition, there is strong epidemiological and genetic evidence that demonstrates UV exposure as a risk factor of prime importance. The development of basal cell carcinoma is associated with constitutive activation of sonic hedgehog signaling. The mutations in SMOH, PTCH1, and SHH in BCCs result in continuous activation of target genes. At a cellular level, sonic hedgehog signaling promotes cell proliferation. Mutations in TP53 are also found with high frequency (>50%) in sporadic BCC.

Interactions and regulation (reference wiring, genes placed by orthology):
* Key: -> activation, -| inhibition, => induced expression, =| repressed expression, --- binding, -+- dissociation, ..> indirect effect, -/- lost interaction, ... state change.
* Shh -| Ptch1
* Tp53 -/- Cdkn1a; Gadd45g/Gadd45b/Gadd45a; Bax; Bak1; Ddb2; Polk
* Smo -> Sufu
* Sufu -/- Gli1/Gli2/Gli3
* Gli1/Gli2/Gli3 => Bmp2/Bmp4; Hhip; Gli1; Ptch1/Ptch2; Wnt2 group (Wnt2, Wnt2b, Wnt3a, Wnt3, Wnt4, Wnt5b, Wnt5a, Wnt6, Wnt7b, Wnt7a, Wnt8b, Wnt8a, Wnt9a, Wnt9b, Wnt10a, Wnt10b, Wnt11, Wnt16, Wnt1, 125345203 [WNT5], 125345094 [WNT11])
* Wnt2 group -> Fzd2 group (Fzd2, Fzd3, Fzd4, Fzd5, Fzd8, Fzd6, Fzd1, Fzd7, Fzd10, Fzd9)
* Fzd2 group -> Dvl3/Dvl1/Dvl2
* Dvl3/Dvl1/Dvl2 -| Gsk3b
* Gsk3b -| Ctnnb1
* Ctnnb1 -> Tcf7 group (Tcf7, Tcf7l1, Tcf7l2, Lef1, 125345434 [TCF7L2], 125345456 [TCF7L2])
* Kif7 --- Sufu

Genes:
* Wnt2 (125345855): protein Wnt-2 [K00182]
* Wnt2b (125355394): protein Wnt-2b [K00182]
* Wnt3a (125359884): protein Wnt-3a [K00312]
* Wnt3 (125366521): proto-oncogene Wnt-3 [K00312]
* Wnt4 (125354690): protein Wnt-4 [K00408]
* Wnt5b (125342888): LOW QUALITY PROTEIN: protein Wnt-5b [K00444]
* 125345203: LOW QUALITY PROTEIN: protein Wnt-5b-like [K00444]
* Wnt5a (125358571): protein Wnt-5a isoform X1 [K00444]
* Wnt6 (125349902): protein Wnt-6 [K00445]
* Wnt7b (125353585): LOW QUALITY PROTEIN: protein Wnt-7b [K00572]
* Wnt7a (125358150): protein Wnt-7a [K00572]
* Wnt8b (125346158): protein Wnt-8b [K00714]
* Wnt8a (125367604): protein Wnt-8a [K00714]
* Wnt9a (125359441): protein Wnt-9a [K01064]
* Wnt9b (125366286): protein Wnt-9b [K01064]
* Wnt10a (125349901): protein Wnt-10a [K01357]
* Wnt10b (125354833): protein Wnt-10b [K01357]
* 125345094: protein Wnt-11-like [K01384]
* Wnt11 (125361901): LOW QUALITY PROTEIN: protein Wnt-11 [K01384]
* Wnt16 (125345859): protein Wnt-16 [K01558]
* Apc (125340098): adenomatous polyposis coli protein isoform X1 [K02085]
* Apc2 (125348497): adenomatous polyposis coli protein 2 isoform X1 [K02085]
* Ctnnb1 (125342497): catenin beta-1 [K02105]
* Axin1 (125341178): axin-1 isoform X1 [K02157]
* Bax (125338870): apoptosis regulator BAX [K02159]
* Fzd2 (125366002): frizzled-2 [K02235]
* Fzd3 (125339272): frizzled-3 [K02329]
* Dvl3 (125352052): segment polarity protein dishevelled homolog DVL-3 [K02353]
* Dvl1 (125354458): segment polarity protein dishevelled homolog DVL-1 isoform X1 [K02353]
* Dvl2 (125365205): LOW QUALITY PROTEIN: segment polarity protein dishevelled homolog DVL-2 [K02353]
* Fzd4 (125361251): frizzled-4 [K02354]
* Fzd5 (125350351): frizzled-5 [K02375]
* Fzd8 (125367210): frizzled-8 [K02375]
* Fzd6 (125360684): frizzled-6 [K02376]
* Fzd1 (125346990): frizzled-1 [K02432]
* Fzd7 (125350393): frizzled-7 [K02432]
* Tcf7 (125342174): transcription factor 7 isoform X1 [K02620]
* Fzd10 (125347985): frizzled-10 [K02842]
* Fzd9 (125350799): frizzled-9 [K02842]
* Gsk3b (125351736): glycogen synthase kinase-3 beta isoform X1 [K03083; EC 2.7.11.26]
* Wnt1 (125354832): proto-oncogene Wnt-1 [K03209]
* Polk (125367608): DNA polymerase kappa [K03511; EC 2.7.7.7]
* Axin2 (125365778): axin-2 [K04385]
* Gadd45g (125346769): growth arrest and DNA damage-inducible protein GADD45 gamma [K04402]
* Gadd45b (125348658): growth arrest and DNA damage-inducible protein GADD45 beta [K04402]
* Gadd45a (125355283): growth arrest and DNA damage-inducible protein GADD45 alpha [K04402]
* Tp53 (125365886): cellular tumor antigen p53 [K04451]
* Tcf7l1 (125356229): transcription factor 7-like 1 [K04490]
* 125345434: LOW QUALITY PROTEIN: transcription factor 7-like 2 [K04491]
* 125345456: LOW QUALITY PROTEIN: transcription factor 7-like 2 [K04491]
* Tcf7l2 (125346046): transcription factor 7-like 2 isoform X1 [K04491]
* Lef1 (125341448): lymphoid enhancer-binding factor 1 isoform X1 [K04492]
* Bmp4 (125363324): bone morphogenetic protein 4 [K04662]
* Ptch1 (125339795): patched 1 [K06225]
* Smo (125347120): smoothened homolog [K06226]
* Sufu (125346107): suppressor of fused homolog isoform X1 [K06229]
* Gli3 (125346672): transcriptional activator GLI3 [K06230]
* Hhip (125341439): hedgehog interacting protein [K06231]
* Cdkn1a (125352645): cyclin-dependent kinase inhibitor 1 [K06625]
* Ddb2 (125362234): DNA damage-binding protein 2 isoform X1 [K10140]
* Ptch2 (125355063): patched 2 [K11101]
* Shh (125345721): sonic hedgehog [K11988]
* Bak1 (125352692): bcl-2 homologous antagonist/killer [K14021]
* Gli1 (125362294): zinc finger protein GLI1 isoform X1 [K16797]
* Gli2 (125368077): zinc finger protein GLI2 isoform X1 [K16798]
* Kif7 (125368392): kinesin-like protein KIF7 isoform X1 [K18806]
* Bmp2 (125353272): bone morphogenetic protein 2 [K21283]
